Fructose and mannose metabolism in Vibrio splendidus
Subsystem of Vibrio_splendidus_S43_bc38_testmultiplegenomes (TheMEMOLab/SalmonMicrobialGenomeAtlas_SMGA), a genome-scale metabolic model of Vibrio splendidus. It holds 9 reactions and 13 genes.

reaction | equation | compartment | EC | gene rule | PMID
D-Fructose 1-Phosphate D-Glyceraldehyde-3-Phosphate-Lyase | D-Fructose 1-phosphate ⇌ Dihydroxyacetone phosphate + D-Glyceraldehyde | cytosol | 4.1.2.13 | Vibrio_splendidus_S43_bc38__testmultiplegenomes.RAST.CDS.434 | -
mannitol-1-phosphate 5-dehydrogenase | D-Mannitol 1-phosphate + NAD+ ⇌ D-Fructose 6-phosphate + H+ + NADH | cytosol | 1.1.1.17 | Vibrio_splendidus_S43_bc38__testmultiplegenomes.RAST.CDS.4243 | -
Mannose-6-Phosphate Isomerase | D-Mannose 6-phosphate ⇌ D-Fructose 6-phosphate | cytosol | 5.3.1.8 | Vibrio_splendidus_S43_bc38__testmultiplegenomes.RAST.CDS.5015 or Vibrio_splendidus_S43_bc38__testmultiplegenomes.RAST.CDS.3064 or Vibrio_splendidus_S43_bc38__testmultiplegenomes.RAST.CDS.4045 or Vibrio_splendidus_S43_bc38__testmultiplegenomes.RAST.CDS.4207 or Vibrio_splendidus_S43_bc38__testmultiplegenomes.RAST.CDS.3847 | -
mannose-1-phosphate guanylyltransferase | GTP + H+ + D-Mannose 1-phosphate → GDP-alpha-D-mannose(2-) + Diphosphate | cytosol | 2.7.7.13 | Vibrio_splendidus_S43_bc38__testmultiplegenomes.RAST.CDS.3064 or Vibrio_splendidus_S43_bc38__testmultiplegenomes.RAST.CDS.3847 | -
GDP-D-Mannose Dehydratase | GDP-alpha-D-mannose(2-) → GDP-4-dehydro-6-deoxy-alpha-D-mannose(2-) + H2O | cytosol | 4.2.1.47 | Vibrio_splendidus_S43_bc38__testmultiplegenomes.RAST.CDS.3062 | -
GDP-L-Fucose Synthase | GDP-4-dehydro-6-deoxy-alpha-D-mannose(2-) + H+ + NADPH → GDP-L-fucose(2-) + NADP+ | cytosol | 1.1.1.271 | Vibrio_splendidus_S43_bc38__testmultiplegenomes.RAST.CDS.3061 | -
Mannose-1-Phosphate Guanylyltransferase (GDP) | GDP + H+ + D-Mannose 1-phosphate → GDP-alpha-D-mannose(2-) + phosphate | cytosol | 2.7.7.22 | Vibrio_splendidus_S43_bc38__testmultiplegenomes.RAST.CDS.3847 or Vibrio_splendidus_S43_bc38__testmultiplegenomes.RAST.CDS.3064 | -
Alpha-galactosidase (EC 3.2.1.22) | H2O + mannotriose (beta-1,4) ⇌ D-Galactose + Melibiose | cytosol | - | Vibrio_splendidus_S43_bc38__testmultiplegenomes.RAST.CDS.624 | -
Phosphomannomutase | D-Mannose 1-phosphate ⇌ D-Mannose 6-phosphate | cytosol | 5.4.2.8 | Vibrio_splendidus_S43_bc38__testmultiplegenomes.RAST.CDS.3872 or Vibrio_splendidus_S43_bc38__testmultiplegenomes.RAST.CDS.3063 or Vibrio_splendidus_S43_bc38__testmultiplegenomes.RAST.CDS.3848 | -

Genes: Vibrio_splendidus_S43_bc38__testmultiplegenomes.RAST.CDS.434, Vibrio_splendidus_S43_bc38__testmultiplegenomes.RAST.CDS.3061, Vibrio_splendidus_S43_bc38__testmultiplegenomes.RAST.CDS.3062, Vibrio_splendidus_S43_bc38__testmultiplegenomes.RAST.CDS.4243, Vibrio_splendidus_S43_bc38__testmultiplegenomes.RAST.CDS.3064, Vibrio_splendidus_S43_bc38__testmultiplegenomes.RAST.CDS.3847, Vibrio_splendidus_S43_bc38__testmultiplegenomes.RAST.CDS.5015, Vibrio_splendidus_S43_bc38__testmultiplegenomes.RAST.CDS.4045, Vibrio_splendidus_S43_bc38__testmultiplegenomes.RAST.CDS.4207, Vibrio_splendidus_S43_bc38__testmultiplegenomes.RAST.CDS.624, Vibrio_splendidus_S43_bc38__testmultiplegenomes.RAST.CDS.3872, Vibrio_splendidus_S43_bc38__testmultiplegenomes.RAST.CDS.3063, Vibrio_splendidus_S43_bc38__testmultiplegenomes.RAST.CDS.3848